ABC transporters - Euhalothece natronophila
KEGG pathway enn02010
Organism: Euhalothece natronophila (Prokaryotes > Bacteria > Cyanobacteriota > Euhalothece)
Genes are placed on KEGG's reference pathway by orthology. The organism may not use every step.
Only part of this genome's gene assignments is listed here.
Class: Environmental Information Processing > Membrane transport

Interactions and regulation (reference wiring, genes placed by orthology):
* Key: -> activation, -| inhibition, => induced expression, =| repressed expression, --- binding, -+- dissociation, ..> indirect effect, -/- lost interaction, ... state change.
* Orthophosphate is linked to the complex of pstB/FRE64_15135 [pstB] + pstA + pstC (relation type not given)
* Nitrate/Nitrite/Cyanate is linked to the complex of FRE64_06005 [nrtC] + ntrB (relation type not given)
* Orthophosphoric monoester is linked to the complex of phnC + phnE (relation type not given)
* Lipopolysaccharide is linked to FRE64_01125 [wzt] (relation type not given)
* Fe3+ is linked to FRE64_10965 [afuC] (relation type not given)
* Molybdate is linked to the complex of modB + modA (relation type not given)
* Lipopolysaccharide is linked to lptB (relation type not given)
* Betaine/Choline/L-Proline is linked to the complex of FRE64_03480 [proV] + proX (relation type not given)
* Urea is linked to the complex of urtE + urtD + urtC + urtB (relation type not given)
* alpha,alpha-Trehalose/Maltose is linked to FRE64_15925 [thuF] (relation type not given)
* Phospholipid is linked to FRE64_03360 [mlaD] (relation type not given)
* Zinc cation is linked to the complex of FRE64_02875 [znuC] + FRE64_02870 [znuA] (relation type not given)
* Cobalt ion is linked to the complex of cbiQ + cbiM (relation type not given)
* Nickel is linked to the complex of cbiQ + cbiM (relation type not given)
* Biotin is linked to FRE64_08085 [ecfA1] (relation type not given)

Genes:
* FRE64_03480: glycine betaine/L-proline ABC transporter ATP-binding protein [K02000; EC 7.6.2.9]
* proX (FRE64_03510): glycine betaine/proline transport system substrate-binding protein [K02002]
* proX (FRE64_05615): glycine betaine/proline transport system substrate-binding protein [K02002]
* cbiM (FRE64_07080): cobalt/nickel transport system permease protein [K02007]
* cbiQ (FRE64_04295): cobalt/nickel transport system permease protein [K02008]
* FRE64_10965: ABC transporter ATP-binding protein [K02010; EC 7.2.2.7]
* modB (FRE64_02205): molybdate ABC transporter permease subunit [K02017, K02018; EC 7.3.2.5]
* modA (FRE64_02195): molybdate transport system substrate-binding protein [K02020]
* pstB (FRE64_05790): phosphate ABC transporter ATP-binding protein [K02036; EC 7.3.2.1]
* pstB (FRE64_11160): phosphate ABC transporter ATP-binding protein [K02036; EC 7.3.2.1]
* FRE64_15135: phosphate ABC transporter ATP-binding protein [K02036; EC 7.3.2.1]
* pstC (FRE64_11170): phosphate transport system permease protein [K02037]
* pstC (FRE64_15125): phosphate transport system permease protein [K02037]
* pstA (FRE64_11165): phosphate transport system permease protein [K02038]
* pstA (FRE64_15130): phosphate transport system permease protein [K02038]
* phnC (FRE64_04860): phosphonate ABC transporter ATP-binding protein [K02041; EC 7.3.2.2]
* phnE (FRE64_04855): phosphonate transport system permease protein [K02042]
* FRE64_03360: MCE family protein [K02067]
* lptB (FRE64_02980): LPS export ABC transporter ATP-binding protein [K06861; EC 7.5.2.5]
* FRE64_01125: ABC transporter ATP-binding protein [K09691; EC 7.5.2.14]
* FRE64_02870: ABC transporter substrate-binding protein [K09815]
* FRE64_02875: metal ABC transporter ATP-binding protein [K09817; EC 7.2.2.20]
* FRE64_15925: sugar ABC transporter permease [K10237]
* FRE64_03110: ABC transporter ATP-binding protein [K11085; EC 7.5.2.6]
* FRE64_03755: ABC transporter ATP-binding protein [K11085; EC 7.5.2.6]
* FRE64_12660: ABC transporter ATP-binding protein [K11085; EC 7.5.2.6]
* urtB (FRE64_09005): urea transport system permease protein [K11960]
* urtC (FRE64_09010): urea transport system permease protein [K11961]
* urtD (FRE64_09015): urea transport system ATP-binding protein [K11962]
* urtE (FRE64_09020): urea transport system ATP-binding protein [K11963]
* ntrB (FRE64_06010): nitrate/nitrite transport system permease protein [K15577]
* FRE64_06005: ABC transporter ATP-binding protein [K15578; EC 7.3.2.4]
* FRE64_08085: energy-coupling factor ABC transporter ATP-binding protein [K16786; EC 7.-.-.-]
* FRE64_10930: ABC transporter ATP-binding protein [K18890]
